# Benzoate degradation - Mycobacterium pseudoshottsii
KEGG pathway mpse00362
Organism: Mycobacterium pseudoshottsii (Prokaryotes > Bacteria > Actinomycetota > Mycobacterium)
Genes are placed on KEGG's reference pathway by orthology. The organism may not use every step.
Class: Metabolism > Xenobiotics biodegradation and metabolism

[Reactions]
  2-Hydroxycyclohexane-1-carbonyl-CoA => 2-Oxocyclohexane-1-carbonyl-CoA. 2-Hydroxycyclohexane-1-carbonyl-CoA + NAD+ <=> 2-Oxocyclohexane-1-carbonyl-CoA + NADH + H+ (R05582, EC 1.1.1.-). Catalysed by 2-hydroxycyclohexanecarboxyl-CoA dehydrogenase: MPSD_48790.
  2-Oxo-2,3-dihydrofuran-5-acetate => 3-Oxoadipate. 2-Oxo-2,3-dihydrofuran-5-acetate + H2O <=> 3-Oxoadipate (R02991, EC 3.1.1.24). Catalysed by 3-oxoadipate enol-lactonase: MPSD_00750.
  2-Hydroxy-2,4-pentadienoate => 4-Hydroxy-2-oxopentanoate. 2-Hydroxy-2,4-pentadienoate + H2O <=> 4-Hydroxy-2-oxopentanoate (R02601, EC 4.2.1.80). Catalysed by 2-keto-4-pentenoate hydratase: hsaE (MPSD_52220).
  4-Hydroxy-2-oxopentanoate => Acetaldehyde + Pyruvate. Acetaldehyde + Pyruvate <=> 4-Hydroxy-2-oxopentanoate (R00750, EC 4.1.3.39). Catalysed by 4-hydroxy 2-oxovalerate aldolase: mhpE (MPSD_43480), MPSD_52200.
  Acetaldehyde <=> Acetyl-CoA. Acetaldehyde + CoA + NAD+ <=> Acetyl-CoA + NADH + H+ (R00228, EC 1.2.1.10). Catalysed by acetaldehyde dehydrogenase: mhpF (MPSD_43490), MPSD_52210.
  3-Oxoadipyl-CoA => Succinyl-CoA + Acetyl-CoA. Succinyl-CoA + Acetyl-CoA <=> CoA + 3-Oxoadipyl-CoA (R00829, EC 2.3.1.16). Catalysed by acetyl-CoA acyltransferase: MPSD_44550, MPSD_49070.
  2-Carboxy-2,5-dihydro-5-oxofuran-2-acetate <=> 2-Oxo-2,3-dihydrofuran-5-acetate. 2-Carboxy-2,5-dihydro-5-oxofuran-2-acetate <=> 2-Oxo-2,3-dihydrofuran-5-acetate + CO2 (R03470, EC 4.1.1.44). Catalysed by 4-carboxymuconolactone decarboxylase: pcaC (MPSD_51150).
  Pimeloyl-CoA => 6-Carboxyhex-2-enoyl-CoA. Pimeloyl-CoA + NAD+ <=> 6-Carboxyhex-2-enoyl-CoA + NADH + H+ (R05311, EC 1.3.1.62). Catalysed by pimeloyl-CoA dehydrogenase large subunit: MPSD_38050; pimeloyl-CoA dehydrogenase small subunit: MPSD_38060.
  3-Hydroxypimeloyl-CoA => 3-Oxopimeloyl-CoA. 3-Hydroxypimeloyl-CoA + NAD+ <=> 3-Oxopimeloyl-CoA + NADH + H+ (R05305, EC 1.1.1.35). Catalysed by 3-hydroxyacyl-CoA dehydrogenase / enoyl-CoA hydratase / 3-hydroxybutyryl-CoA epimerase: fadB (MPSD_48390).
  3-Oxopimeloyl-CoA => Glutaryl-CoA. 3-Oxopimeloyl-CoA + CoA <=> Glutaryl-CoA + Acetyl-CoA (R05586, EC 2.3.1.16). Catalysed by acetyl-CoA acyltransferase: MPSD_44550, MPSD_49070.
  Glutaryl-CoA => Crotonoyl-CoA. Glutaryl-CoA + Electron-transferring flavoprotein <=> Crotonoyl-CoA + Reduced electron-transferring flavoprotein + CO2 (R02488, EC 1.3.8.6). Catalysed by glutaryl-CoA dehydrogenase: fadE7 (MPSD_08130).
  Crotonoyl-CoA => (S)-3-Hydroxybutanoyl-CoA. (S)-3-Hydroxybutanoyl-CoA <=> Crotonoyl-CoA + H2O (R03026, EC 4.2.1.17). Catalysed by enoyl-CoA hydratase: echA12 (MPSD_23090), echA17 (MPSD_41790), echA8 (MPSD_45390); 3-hydroxyacyl-CoA dehydrogenase / enoyl-CoA hydratase / 3-hydroxybutyryl-CoA epimerase: fadB; enoyl-CoA hydratase: paaG (MPSD_53530).
  (S)-3-Hydroxybutanoyl-CoA => Acetoacetyl-CoA. (S)-3-Hydroxybutanoyl-CoA + NADP+ <=> Acetoacetyl-CoA + NADPH + H+ (R01976, EC 1.1.1.157). Catalysed by 3-hydroxybutyryl-CoA dehydrogenase: fadB2 (MPSD_09170).
  Acetoacetyl-CoA => Acetyl-CoA. 2 Acetyl-CoA <=> CoA + Acetoacetyl-CoA (R00238, EC 2.3.1.16, 2.3.1.9). Catalysed by acetyl-CoA C-acetyltransferase: fadA2 (MPSD_06190), ltp3 (MPSD_52060), fadA6 (MPSD_52450); acetyl-CoA acyltransferase: MPSD_44550, MPSD_49070.
